# A6I5Q9
Organism: Rattus norvegicus (translated from human by orthology)
Identifier: A6I5Q9

Regulation collected from pathway and interaction resources:
Signalling regulators without a cited paper, each activates A6I5Q9: A0A8I5ZPS7, A6HDP1, Il12rb1, Il12rb2, Jak2, Tyk2 [Wang]
Foxp3 regulates transcription of A6I5Q9 [HTRIdb; PMID 20554955]
Nr3c1 induces transcription of A6I5Q9 [HTRI, HTRIdb, DoRothEA confidence D; PMID 17180578]
Binding partners, no direction known: A6I5Q9 [HINT, HPRD, InnateDB, Lit-BM-17; PMID 12819769, 12819770, 19059912, 10666226, 18951048]